# Nucleotide metabolism > purines

Organism: Zoysia japonica ssp. nagirizaki
Source: MapMan bin assignment (PLAZA 5.0)

Nucleotide metabolism > purines > ribonucleotide (RN) anabolism (16):
- Zjn_sc00025.1.g02780.1.am.mk
- Zjn_sc00024.1.g01560.1.am.mkhc
- Zjn_sc00014.1.g02090.1.cf.mkhc
- Zjn_sc00142.1.g00680.1.sm.mk
- Zjn_sc00043.1.g03315.1.br
- Zjn_sc00013.1.g10270.1.am.mkhc
- Zjn_sc00013.1.g02250.1.sm.mk
- Zjn_sc00016.1.g02820.1.am.mkhc
- Zjn_sc00002.1.g03660.1.am.mkhc
- Zjn_sc00014.1.g01050.1.sm.mk
- Zjn_sc00024.1.g02830.1.sm.mkhc
- Zjn_sc00014.1.g10170.1.sm.mkhc
- Zjn_sc00018.1.g03050.1.sm.mkhc
- Zjn_sc00023.1.g03030.1.sm.mkhc
- Zjn_sc00034.1.g05590.1.sm.mk
- Zjn_sc00043.1.g03320.1.sm.mkhc

Nucleotide metabolism > purines > GMP biosynthesis (6):
- Zjn_sc00013.1.g06060.1.sm.mkhc
- Zjn_sc00014.1.g06360.1.sm.mkhc
- Zjn_sc00016.1.g00590.1.sm.mkhc
- Zjn_sc00095.1.g00500.1.sm.mkhc
- Zjn_sc00105.1.g01300.1.am.mkhc
- Zjn_sc03365.1.g00010.1.cf.mkhc

Nucleotide metabolism > purines > salvage pathway (10):
- Zjn_sc00004.1.g03850.1.sm.mkhc
- Zjn_sc00017.1.g00580.1.sm.mkhc
- Zjn_sc00017.1.g00080.1.sm.mkhc
- Zjn_sc00017.1.g00600.1.sm.mk
- Zjn_sc00004.1.g04540.1.am.mkhc
- Zjn_sc00038.1.g03360.1.am.mkhc
- Zjn_sc00007.1.g11940.1.am.mkhc
- Zjn_sc00016.1.g03110.1.sm.mk
- Zjn_sc00004.1.g03840.1.am.mk
- Zjn_sc00056.1.g01700.1.sm.mkhc

Nucleotide metabolism > purines > phosphotransfers (7):
- Zjn_sc00002.1.g15710.1.sm.mkhc
- Zjn_sc00003.1.g02170.1.cf.mkhc
- Zjn_sc00003.1.g13580.1.sm.mkhc
- Zjn_sc00038.1.g01070.1.am.mkhc
- Zjn_sc00063.1.g03200.1.sm.mkhc
- Zjn_sc00071.1.g00380.1.sm.mkhc
- Zjn_sc00113.1.g00530.1.am.mkhc

Nucleotide metabolism > purines > catabolism (7):
Zjn_sc00034.1.g06000.1.sm.mkhc, Zjn_sc00015.1.g07850.1.sm.mkhc, Zjn_sc00153.1.g00350.1.am.mkhc, Zjn_sc00014.1.g06000.1.am.mkhc, Zjn_sc00008.1.g03140.1.sm.mkhc, Zjn_sc00038.1.g03630.1.am.mkhc, Zjn_sc00149.1.g00330.1.sm.mkhc

Nucleotide metabolism > purines > extracellular ATP (9):
Zjn_sc00001.1.g07100.1.sm.mkhc, Zjn_sc00002.1.g00150.1.am.mkhc, Zjn_sc00006.1.g03780.1.sm.mkhc, Zjn_sc00008.1.g11360.1.cf.mkhc, Zjn_sc00008.1.g11390.1.sm.mkhc, Zjn_sc00012.1.g03000.1.sm.mkhc, Zjn_sc00012.1.g09340.1.sm.mkhc, Zjn_sc00075.1.g01210.1.am.mk, Zjn_sc00114.1.g00100.1.sm.mk

Identifier: 6.1
Parent bin: Nucleotide metabolism
Child terms with annotated genes: Nucleotide metabolism > purines > ribonucleotide (RN) anabolism (16); Nucleotide metabolism > purines > GMP biosynthesis (6); Nucleotide metabolism > purines > salvage pathway (10); Nucleotide metabolism > purines > phosphotransfers (7); Nucleotide metabolism > purines > catabolism (7); Nucleotide metabolism > purines > extracellular ATP (9)
